EMBL GEMs Clostridium amylolyticum DSM 21864: Starch and sucrose metabolism
Organism: Clostridium amylolyticum DSM 21864
5 reactions and 4 genes.
The model file names no subsystems; reactions are grouped by the subsystem or pathway that their identifiers have in BiGG, VMH, KEGG or MetaCyc, so a group may be only a fragment of its pathway.

1. Beta-glucosidase (BGLA), EC 3.2.1.74
   H2O + Cellobiose -> 2 D-Glucose  (cytosol)
   Genes: WP_083599730.1

2. Beta-glucoside kinase (BGLK)
   ATP + H2O + Cellobiose -> ADP + D-Glucose 6-phosphate + D-Glucose + H+  (cytosol)
   Genes: WP_073005645.1

3. Beta-fructofuranosidase (FFSD1r)
   H2O + Alpha,alpha'-Trehalose 6-phosphate -> D-Fructose + D-Glucose 6-phosphate  (cytosol)
   Genes: WP_073012759.1

4. Maltose 6  phosphate glucosidase (MAL6PG), EC 3.2.1.122
   H2O + Maltose 6'-phosphate -> D-Glucose 6-phosphate + D-Glucose  (cytosol)
   Genes: WP_073012759.1

5. Maltose phosphorylase (MPL), EC 2.4.1.8
   Maltose + Phosphate -> D-Glucose + Beta D Glucose 1 phosphate  (cytosol)
   Genes: WP_073003870.1